Erythritol degradation in Teichococcus deserti

Class: Carbohydrate metabolism. Proteins placed by automatic annotation (unreviewed entries).

Member: L-erythrulose-1-phosphate isomerase (EC 5.3.1.33). Genes: tpiA (BKE38_27650, A0A1V2GUR3)
  L-erythrulose 1-phosphate = D-erythrulose 4-phosphate [RHEA:49588]
